MapMan bin: Vesicle trafficking > post-Golgi trafficking > target membrane fusion > membrane fusion complexes > Qc-type SNARE components > SFT12-group component
Species: Tripterygium wilfordii
Database: MapMan bin assignment (PLAZA 5.0)
Identifier: 22.3.5.1.4.5
Parent bin: Vesicle trafficking > post-Golgi trafficking > target membrane fusion > membrane fusion complexes > Qc-type SNARE components

Genes assigned to this bin (3):
- TWI12G0801
- TWI56G0839
- TWI74G0452
